# Mitophagy - animal - Ictalurus furcatus (blue catfish)
KEGG pathway ifu04137
Organism: Ictalurus furcatus (blue catfish) (Eukaryotes > Animals > Fishes > Siluriformes)
The steps and any description are KEGG's general ones. This genome's genes are matched to them by orthology.
Class: Cellular Processes > Transport and catabolism

Mitochondria act as the energy powerhouse of the cell, and are essential for eukaryotic cells to grow and function normally. However, deleterious byproducts of oxidative phosphorylation process called reactive oxidative species (ROS) lead to mitochondrial dysfunction. If the damage is too excessive to be repaired, such mitochondria are selectively recognized and targeted for degradation by a specific mode of autophagy, termed mitophagy. The loss of the mitochondrial membrane potential can induce mitophagy, involving the kinase PINK1 and the E3 ligase Parkin. PINK1 serves as the sensor for the mitochondrial depolarization and recruits Parkin, followed by ubiquitin-dependent recruitment of mitophagy receptors. There are also several PINK1/Parkin-independent mitophagy pathways, in which a group of LIR-containing receptors are required in response to different stimuli. Mitophagy contributes to the maintenance of a healthy mitochondrial network and the prevention of programmed cell death.

[Interactions and regulation (reference wiring, genes placed by orthology)]
  Key: -> activation, -| inhibition, => induced expression, =| repressed expression, --- binding, -+- dissociation, ..> indirect effect, -/- lost interaction, ... state change.
  amfra -> the complex of uba52/rps27a/ubb + mfn1b group (mfn1b, mfn2, rhot1b, rhot1a, fkbp8, tomm70) (ubiquitination)
  smurf2/smurf1/128615504 [SMURF] -> the complex of uba52/rps27a/ubb + mfn1b group (ubiquitination)
  traf2a/traf2b -> the complex of uba52/rps27a/ubb + mfn1b group (ubiquitination)
  marchf5 -> the complex of uba52/rps27a/ubb + mfn1b group (ubiquitination)
  ambra1b -> pink1; huwe1
  pink1 -> bcl2l1 (phosphorylation)
  bcl2l1 -| pgam5
  pgam5 -| fundc1 (dephosphorylation)
  fundc1 --- gabarapl2 group (gabarapl2, gabarapb, map1lc3b, map1lc3cl, map1lc3c, map1lc3a, zgc:92606)
  huwe1 -> the complex of uba52/rps27a/ubb + mfn1b group (ubiquitination)
  the complex of pink1 + tomm40/tomm40l/si:dkey-71l1.1 + tomm70 + tomm20b + tomm7 -> siah1; arih1l/arih1; becn1
  the complex of pink1 + tomm40/tomm40l/si:dkey-71l1.1 + tomm70 + tomm20b + tomm7 -> prkn (phosphorylation)
  arih1l/arih1 -> the complex of uba52/rps27a/ubb + mfn1b group (ubiquitination)
  siah1 -> the complex of uba52/rps27a/ubb + mfn1b group (ubiquitination)
  prkn -> the complex of uba52/rps27a/ubb + mfn1b group (ubiquitination)
  prkn -| mfn2
  mfn2 --- opa1
  mul1/mul2 -> the complex of uba52/rps27a/ubb + mfn1b group (ubiquitination)
  tbk1 -> sqstm1; calcoco2; optn (phosphorylation)
  calcoco2 --- gabarapl2 group
  sqstm1 --- gabarapl2 group
  optn --- gabarapl2 group
  usp8 -> prkn
  128623724 [USP15] -| mfn1b group
  mfn1b group --- tax1bp1b/tax1bp1a; sqstm1; calcoco2; optn; nbr1b/nbr1a
  tax1bp1b/tax1bp1a --- gabarapl2 group
  nbr1b/nbr1a --- gabarapl2 group
  128598989 [USP30] -| mfn1b group
  csnk2a2b group (csnk2a2b, csnk2a2a, csnk2a1, csnk2a4, csnk2b, zgc:86598) -| fundc1 (phosphorylation)
  src/128625020 [SRC] -| fundc1 (phosphorylation)
  ulk1a/ulk1b -> fundc1; bnip3; bnip3la/bnip3lb/128620116 [BNIP3L] (phosphorylation)
  bnip3la/bnip3lb/128620116 [BNIP3L] --- gabarapl2 group
  bnip3 --- gabarapl2 group
  eif2ak3 -> eif2s1b (phosphorylation)
  eif2s1b -> atf4a
  atf4a => prkn
  hrasa group (hrasa, hrasb, kras, nras, mrasa, mrasb, rras2, rras, zgc:55558) -> hif1aa/hif1al/hif1ab (indirect effect)
  hif1aa/hif1al/hif1ab => bnip3; bnip3la/bnip3lb/128620116 [BNIP3L]
  mapk10 group (mapk10, mapk9, mapk8b, mapk8a) -> jun/june/128610446 [JUN] (phosphorylation)
  e2f1 => bnip3
  rela =| bnip3
  bcl2l13 --- gabarapl2 group
  fkbp8 --- gabarapl2 group
  mul1/mul2 --- gabarapl2 group
  samm50/samm50l --- gabarapl2 group
  phb2a --- gabarapl2 group
  nlrx1 --- gabarapl2 group
  mtx1b group (mtx1b, mtx2, mtx1a, mtx3) --- gabarapl2 group
  sp1 => bnip3la/bnip3lb/128620116 [BNIP3L]
  tp53 => bnip3la/bnip3lb/128620116 [BNIP3L]
  rabgef1/rabgef1l/128625579 [RABGEF1] -> rab5ab group (rab5ab, rab5b, rab5c, 128616945 [RAB5C])
  the complex of mon1a/mon1bb + ccz1 -> rab7b/rab7a/128614749 [RAB7A]
  prkn -> mitfa/128618960 [MITF]; tfeb; tfe3a (indirect effect)
  fis1 -> tbc1d15/tbc1d17
  tbc1d15/tbc1d17 -> rab7b/rab7a/128614749 [RAB7A]

[Genes]
  ambra1b (128617889): activating molecule in BECN1-regulated autophagy protein 1B [K17985]
  pink1 (128619217): serine/threonine-protein kinase PINK1, mitochondrial [K05688; EC 2.7.11.1]
  tomm7 (128600638): mitochondrial import receptor subunit TOM7 homolog [K17771]
  tomm40 (128606052): mitochondrial import receptor subunit TOM40 homolog [K11518]
  tomm40l (128616168): mitochondrial import receptor subunit TOM40B [K11518]
  si:dkey-71l1.1 (128603185): mitochondrial import receptor subunit TOM40 homolog [K11518]
  tomm20b (128614207): mitochondrial import receptor subunit TOM20 homolog B [K17770]
  tomm70 (128614694): mitochondrial import receptor subunit TOM70 [K17768]
  prkn (128605392): E3 ubiquitin-protein ligase parkin isoform X1 [K04556; EC 2.3.2.31]
  marchf5 (128605873): E3 ubiquitin-protein ligase MARCH5 isoform X1 [K10660; EC 2.3.2.27]
  traf2a (128598910): TNF receptor-associated factor 2 [K03173; EC 2.3.2.27]
  traf2b (128603337): TNF receptor-associated factor 2 [K03173; EC 2.3.2.27]
  128615504: E3 ubiquitin-protein ligase SMURF2 [K04678; EC 2.3.2.26]
  smurf2 (128599138): E3 ubiquitin-protein ligase SMURF2 [K04678; EC 2.3.2.26]
  smurf1 (128600269): E3 ubiquitin-protein ligase SMURF1 isoform X1 [K04678; EC 2.3.2.26]
  amfra (128617877): autocrine motility factor receptor a [K10636; EC 2.3.2.36]
  mul1 (128619844): mitochondrial ubiquitin ligase activator of NFKB 1 [K15688; EC 2.3.2.27]
  mul2 (128624004): mitochondrial ubiquitin ligase activator of nfkb 1-A [K15688; EC 2.3.2.27]
  huwe1 (128618998): E3 ubiquitin-protein ligase HUWE1 isoform X1 [K10592; EC 2.3.2.26]
  siah1 (128606682): E3 ubiquitin-protein ligase Siah1 isoform X1 [K04506; EC 2.3.2.27]
  arih1l (128613477): E3 ubiquitin-protein ligase arih1l [K11968; EC 2.3.2.31]
  arih1 (128606690): E3 ubiquitin-protein ligase arih1 [K11968; EC 2.3.2.31]
  mfn1b (128613357): mitofusin-1b isoform X1 [K21356; EC 3.6.5.-]
  mfn2 (128607555): mitofusin-2 [K06030; EC 3.6.5.-]
  rhot1b (128615992): mitochondrial Rho GTPase 1b isoform X1 [K07870; EC 3.6.5.-]
  rhot1a (128600324): mitochondrial Rho GTPase 1-A isoform X1 [K07870; EC 3.6.5.-]
  uba52 (128624172): ubiquitin-60S ribosomal protein L40 [K02927]
  rps27a (128604128): ubiquitin-40S ribosomal protein S27a [K02977]
  ubb (128603469): polyubiquitin-B [K08770]
  tax1bp1b (128609262): tax1-binding protein 1 homolog B isoform X1 [K21347]
  tax1bp1a (128600419): tax1-binding protein 1 homolog A isoform X1 [K21347]
  sqstm1 (128611050): sequestosome-1 [K14381]
  calcoco2 (128617556): calcium-binding and coiled-coil domain-containing protein 2 [K21348]
  optn (128623474): optineurin [K19946]
  nbr1b (128603612): next to BRCA1 gene 1 protein isoform X1 [K17987]
  nbr1a (128616969): NBR1 autophagy cargo receptor a isoform X1 [K17987]
  tbk1 (128623541): serine/threonine-protein kinase TBK1 isoform X1 [K05410; EC 2.7.11.10]
  gabarapl2 (128611114): gamma-aminobutyric acid receptor-associated protein-like 2 [K08341]
  zgc:92606 (128608162): gamma-aminobutyric acid receptor-associated protein-like 1 [K08341]
  gabarapb (128610010): GABA(A) receptor-associated protein b [K08341]
  map1lc3b (128611117): microtubule-associated proteins 1A/1B light chain 3B [K10435]
  map1lc3cl (128611519): uncharacterized protein map1lc3cl isoform X1 [K10435]
  map1lc3c (128614220): microtubule-associated proteins 1A/1B light chain 3C [K10435]
  map1lc3a (128624808): microtubule-associated proteins 1A/1B light chain 3A [K10435]
  becn1 (128617527): beclin-1 [K08334]
  usp8 (128607135): ubiquitin carboxyl-terminal hydrolase 8 [K11839; EC 3.4.19.12]
  128623724: ubiquitin carboxyl-terminal hydrolase 15 isoform X1 [K21343; EC 3.4.19.12]
  128598989: ubiquitin carboxyl-terminal hydrolase 30 [K11851; EC 3.4.19.12]
  bcl2l1 (128619006): bcl-2-like protein 1 [K04570]
  pgam5 (128625445): serine/threonine-protein phosphatase PGAM5, mitochondrial isoform X1 [K15637; EC 3.1.3.16]
  csnk2a2b (128611621): casein kinase II subunit alpha' isoform X1 [K03097; EC 2.7.11.1]
  csnk2a2a (128613465): casein kinase 2, alpha prime polypeptide a [K03097; EC 2.7.11.1]
  csnk2a1 (128609963): casein kinase II subunit alpha [K03097; EC 2.7.11.1]
  zgc:86598 (128600382): STKc_CK2_alpha domain-containing protein isoform X1 [K03097; EC 2.7.11.1]
  csnk2a4 (128625025): casein kinase II subunit alpha [K03097; EC 2.7.11.1]
  csnk2b (128616243): casein kinase II subunit beta isoform X1 [K03115]
  src (128619070): proto-oncogene tyrosine-protein kinase Src [K05704; EC 2.7.10.2]
  128625020: proto-oncogene tyrosine-protein kinase Src [K05704; EC 2.7.10.2]
  ulk1a (128607389): serine/threonine-protein kinase ULK1a isoform X1 [K21357; EC 2.7.11.1]
  ulk1b (128622170): serine/threonine-protein kinase ULK1 isoform X1 [K21357; EC 2.7.11.1]
  fundc1 (128608783): FUN14 domain-containing protein 1 isoform X1 [K17986]
  bnip3 (128616708): BCL2/adenovirus E1B 19 kDa protein-interacting protein 3 [K15464]
  bnip3la (128607768): BCL2 interacting protein 3 like a [K15465]
  bnip3lb (128619986): BCL2 interacting protein 3 like b [K15465]
  128620116: BCL2/adenovirus E1B 19 kDa protein-interacting protein 3-like [K15465]
  bcl2l13 (128606727): bcl-2-like protein 13 isoform X1 [K15485]
  fkbp8 (128613553): peptidyl-prolyl cis-trans isomerase FKBP8 [K09574; EC 5.2.1.8]
  samm50 (128611603): sorting and assembly machinery component 50 homolog A [K07277]
  samm50l (128623649): sorting and assembly machinery component 50 homolog B [K07277]
  phb2a (128624323): prohibitin-2a [K17081]
  nlrx1 (128621820): NLR family member X1 isoform X1 [K12653]
  mtx1b (128616096): metaxin-1b isoform X1 [K17776]
  mtx2 (128616160): metaxin-2 [K17776]
  mtx1a (128609678): metaxin-1a isoform X1 [K17776]
  mtx3 (128625710): metaxin-3 isoform X1 [K17776]
  eif2ak3 (128605489): eukaryotic translation initiation factor 2-alpha kinase 3 isoform X1 [K08860; EC 2.7.11.1]
  eif2s1b (128600950): eukaryotic translation initiation factor 2 subunit 1b [K03237]
  atf4a (128616133): cyclic AMP-dependent transcription factor ATF-4 [K04374]
  mapk10 (128622154): mitogen-activated protein kinase 10 isoform X1 [K04440; EC 2.7.11.24]
  mapk9 (128622257): mitogen-activated protein kinase 9 isoform X1 [K04440; EC 2.7.11.24]
  mapk8b (128616632): mitogen-activated protein kinase 8 isoform X1 [K04440; EC 2.7.11.24]
  mapk8a (128605628): mitogen-activated protein kinase 8 isoform X1 [K04440; EC 2.7.11.24]
  128610446: transcription factor Jun-like [K04448]
  jun (128601161): transcription factor AP-1 [K04448]
  june (128603833): junE proto-oncogene, AP-1 transcription factor subunit [K04448]
  rela (128604481): transcription factor p65 [K04735]
  hrasa (128618140): HRas proto-oncogene, GTPase a [K02833]
  hrasb (128602959): HRas proto-oncogene, GTPase b [K02833]
  kras (128618149): GTPase KRas isoform X1 [K07827]
  zgc:55558 (128601824): GTPase KRas [K07827]
  nras (128608137): GTPase NRas [K07828]
  mrasa (128608637): ras-related protein M-Ras [K07831]
  mrasb (128603014): ras-related protein M-Ras [K07831]
  rras2 (128613333): ras-related protein R-Ras2 [K07830]
  rras (128604320): ras-related protein R-Ras [K07830]
  e2f1 (128619837): transcription factor E2F1 [K17454]
  hif1aa (128605083): hypoxia inducible factor 1 subunit alpha a [K08268]
  hif1al (128620960): hypoxia inducible factor 1 subunit alpha, like [K08268]
  hif1ab (128601036): hypoxia inducible factor 1 subunit alpha b [K08268]
  sp1 (128624771): transcription factor Sp1 [K04684]
  tp53 (128609972): cellular tumor antigen p53 [K04451]
  foxo3a (128612680): forkhead box protein O3a [K09408]
  foxo3b (128621485): forkhead box protein O3B [K09408]
  128618960: microphthalmia-associated transcription factor-like isoform X1 [K09455]
  mitfa (128615021): melanocyte inducing transcription factor a isoform X1 [K09455]
  tfeb (128624828): transcription factor EB isoform X1 [K15590]
  tfe3a (128608182): transcription factor E3a isoform X1 [K09105]
  rabgef1 (128619973): rab5 GDP/GTP exchange factor isoform X1 [K20131]
  rabgef1l (128624164): RAB guanine nucleotide exchange factor (GEF) 1, like [K20131]
  128625579: rab5 GDP/GTP exchange factor-like [K20131]
  rab5ab (128600069): RAB5A, member RAS oncogene family, b [K07887]
  rab5b (128608721): ras-related protein Rab-5B isoform X1 [K07888]
  128616945: ras-related protein Rab-5C-like [K07889]
  rab5c (128601990): ras-related protein Rab-5C [K07889]
  mon1a (128624902): vacuolar fusion protein MON1 homolog A [K20195]
  mon1bb (128625183): vacuolar fusion protein MON1 homolog B [K20195]
  ccz1 (128617166): vacuolar fusion protein CCZ1 homolog [K27045]
  rab7b (128607433): ras-related protein Rab-7b [K07897; EC 3.6.5.2]
  128614749: ras-related protein Rab-7a [K07897; EC 3.6.5.2]
  rab7a (128624678): ras-related protein Rab-7a [K07897; EC 3.6.5.2]
  tbc1d15 (128606653): TBC1 domain family member 15 [K20168]
  tbc1d17 (128603759): TBC1 domain family member 17 [K19945]
  fis1 (128610098): mitochondrial fission 1 protein [K17969]
  atg9a (128615828): autophagy-related protein 9A [K17907]
  atg9b (128600364): autophagy-related protein 9B isoform X1 [K17907]
  opa1 (128614586): dynamin-like 120 kDa protein, mitochondrial [K17079; EC 3.6.5.5]
  vcp (128599007): transitional endoplasmic reticulum ATPase [K13525]

[Compounds on the reference map, across all species]
GDP; GTP

[Related pathways]
  Autophagy - animal; Apoptosis
